# Glutathione metabolism - Aquitalea magnusonii
KEGG pathway amah00480
Organism: Aquitalea magnusonii (Prokaryotes > Bacteria > Betaproteobacteria > Aquitalea)
Genes are placed on KEGG's reference pathway by orthology. The organism may not use every step.
Class: Metabolism > Metabolism of other amino acids

## Glutathione biosynthesis, glutamate => glutathione (module M00118, complete in this genome)
Step 1: L-Glutamate => gamma-L-Glutamyl-L-cysteine. ATP + L-Glutamate + L-Cysteine <=> ADP + Orthophosphate + gamma-L-Glutamyl-L-cysteine (R00894, EC 6.3.2.2). Catalysed by glutamate---cysteine ligase: DLM_4299; glutamate---cysteine ligase / carboxylate-amine ligase: DLM_1981.
Step 2: gamma-L-Glutamyl-L-cysteine => Glutathione. ATP + gamma-L-Glutamyl-L-cysteine + Glycine <=> ADP + Orthophosphate + Glutathione (R00497, EC 6.3.2.3). Catalysed by glutathione synthase: DLM_4301.

## Further reactions
  5-Oxoproline => L-Glutamate. ATP + 5-Oxoproline + 2 H2O <=> ADP + Orthophosphate + L-Glutamate (R00251, EC 3.5.2.9). Catalysed by 5-oxoprolinase (ATP-hydrolysing) subunit A: DLM_2234.
  Glutathione => Glutathione disulfide. Hydrogen peroxide + 2 Glutathione <=> Glutathione disulfide + 2 H2O (R00274, EC 1.11.1.9). Catalysed by glutathione peroxidase: DLM_0111.
  Glutathione => Cys-Gly + L-Glutamate. Glutathione + H2O <=> Cys-Gly + L-Glutamate (R00494, EC 3.4.19.13). Catalysed by gamma-glutamyltranspeptidase / glutathione hydrolase: DLM_4231.
  Cys-Gly => Glycine + L-Cysteine. Cys-Gly + H2O <=> L-Cysteine + Glycine (R00899, EC 3.4.11.1, 3.4.11.2, 3.4.13.-). Catalysed by leucyl aminopeptidase: DLM_2295; aminopeptidase N: DLM_0384; dipeptidase D: DLM_1148.
  Glutathione + L-Amino acid => (5-L-Glutamyl)-L-amino acid + Cys-Gly. Glutathione + L-Amino acid <=> Cys-Gly + (5-L-Glutamyl)-L-amino acid (R01262, EC 2.3.2.2). Catalysed by gamma-glutamyltranspeptidase / glutathione hydrolase: DLM_4231.
  RX + Glutathione => R-S-Glutathione. RX + Glutathione <=> Halide + R-S-Glutathione (R03522, EC 2.5.1.18). Catalysed by glutathione S-transferase: DLM_4343, DLM_3439, DLM_3958, DLM_3037, DLM_3227, DLM_4170, DLM_0457, DLM_1740.
  R-S-Glutathione => R-S-Cysteinylglycine + L-Glutamate. R-S-Glutathione + H2O <=> R-S-Cysteinylglycine + L-Glutamate (R03916, EC 2.3.2.2). Catalysed by gamma-glutamyltranspeptidase / glutathione hydrolase: DLM_4231.
  R-S-Cysteinylglycine => S-Substituted L-cysteine + Glycine. R-S-Cysteinylglycine + H2O <=> S-Substituted L-cysteine + Glycine (R04951, EC 3.4.11.1, 3.4.11.2, 3.4.13.-). Catalysed by leucyl aminopeptidase: DLM_2295; aminopeptidase N: DLM_0384; dipeptidase D: DLM_1148.
  NADP+ => NADPH. Isocitrate + NADP+ <=> 2-Oxoglutarate + CO2 + NADPH + H+ (R00267, EC 1.1.1.42). Catalysed by isocitrate dehydrogenase: DLM_3299, DLM_3300.
  NADP+ => NADPH. beta-D-Glucose 6-phosphate + NADP+ <=> D-Glucono-1,5-lactone 6-phosphate + NADPH + H+ (R02736, EC 1.1.1.363, 1.1.1.49). Catalysed by glucose-6-phosphate 1-dehydrogenase: DLM_4146.
  Putrescine => Spermidine. S-Adenosylmethioninamine + Putrescine <=> 5'-Methylthioadenosine + Spermidine (R01920, EC 2.5.1.16). Catalysed by spermidine synthase: DLM_4444.
  Cadaverine => Aminopropylcadaverine. S-Adenosylmethioninamine + Cadaverine <=> 5'-Methylthioadenosine + Aminopropylcadaverine (R08359, EC 2.5.1.16). Catalysed by spermidine synthase: DLM_4444.

## Modules complete in this genome
  Glutathione biosynthesis, glutamate => glutathione (M00118)
